# Arginine biosynthesis - Rhizorhabdus wittichii RW1
KEGG pathway swi00220
Organism: Rhizorhabdus wittichii RW1 (Prokaryotes > Bacteria > Alphaproteobacteria > Rhizorhabdus)
Derived from the reference map by orthology, which does not show that the pathway is active here.
Class: Metabolism > Amino acid metabolism

Ornithine biosynthesis, glutamate => ornithine (module M00028, complete in this genome)
Step 1: L-Glutamate => N-Acetyl-L-glutamate. Acetyl-CoA + L-Glutamate <=> CoA + N-Acetyl-L-glutamate (R00259, EC 2.3.1.1). Catalysed by glutamate N-acetyltransferase / amino-acid N-acetyltransferase: Swit_2685.
Step 2: N-Acetyl-L-glutamate => N-Acetyl-L-glutamate 5-phosphate. ATP + N-Acetyl-L-glutamate <=> ADP + N-Acetyl-L-glutamate 5-phosphate (R02649, EC 2.7.2.8). Catalysed by acetylglutamate kinase: Swit_2910.
Step 3: N-Acetyl-L-glutamate 5-phosphate => N-Acetyl-L-glutamate 5-semialdehyde. N-Acetyl-L-glutamate 5-semialdehyde + Orthophosphate + NADP+ <=> N-Acetyl-L-glutamate 5-phosphate + NADPH + H+ (R03443, EC 1.2.1.38). Catalysed by N-acetyl-gamma-glutamyl-phosphate reductase: Swit_0095.
Step 4: N-Acetyl-L-glutamate 5-semialdehyde => N-Acetylornithine. N-Acetylornithine + 2-Oxoglutarate <=> N-Acetyl-L-glutamate 5-semialdehyde + L-Glutamate (R02283, EC 2.6.1.11). Catalysed by acetylornithine/N-succinyldiaminopimelate aminotransferase: Swit_1409.
Step 5: N-Acetylornithine => L-Ornithine. N-Acetylornithine + H2O <=> Acetate + L-Ornithine (R00669, EC 3.5.1.16). Catalysed by acetylornithine deacetylase: Swit_4317. Alternatively: N-Acetylornithine + L-Glutamate <=> L-Ornithine + N-Acetyl-L-glutamate (R02282, EC 2.3.1.35). Catalysed by glutamate N-acetyltransferase / amino-acid N-acetyltransferase: Swit_2685.

Arginine biosynthesis, ornithine => arginine (module M00844, complete in this genome)
Step 1: Carbamoyl phosphate + L-Ornithine => L-Citrulline. Carbamoyl phosphate + L-Ornithine <=> Orthophosphate + L-Citrulline (R01398, EC 2.1.3.3). Catalysed by ornithine carbamoyltransferase: Swit_1408.
Step 2: L-Citrulline + L-Aspartate => N-(L-Arginino)succinate. ATP + L-Citrulline + L-Aspartate <=> AMP + Diphosphate + N-(L-Arginino)succinate (R01954, EC 6.3.4.5). Catalysed by argininosuccinate synthase: Swit_2970.
Step 3: N-(L-Arginino)succinate => L-Arginine + Fumarate. N-(L-Arginino)succinate <=> Fumarate + L-Arginine (R01086, EC 4.3.2.1). Catalysed by argininosuccinate lyase: Swit_2864.

Ornithine-ammonia cycle (module M00978, partly present)
Step 1: Ammonia => L-Glutamine. ATP + L-Glutamate + Ammonia <=> ADP + Orthophosphate + L-Glutamine (R00253, EC 6.3.1.2). Catalysed by glutamine synthetase: Swit_1667, Swit_4831.
Step 2: L-Glutamine => Carbamoyl phosphate. 2 ATP + L-Glutamine + HCO3- + H2O <=> 2 ADP + Orthophosphate + L-Glutamate + Carbamoyl phosphate (R00575, EC 6.3.5.5). Catalysed by carbamoyl-phosphate synthase large subunit: Swit_0438; carbamoyl-phosphate synthase small subunit: Swit_0435.
Step 3: Carbamoyl phosphate => L-Citrulline. Reaction R01398 (Swit_1408), as in step 1 of module M00844.
Step 4: L-Citrulline => N-(L-Arginino)succinate. Reaction R01954 (Swit_2970), as in step 2 of module M00844.
Step 5: N-(L-Arginino)succinate => L-Arginine. Reaction R01086 (Swit_2864), as in step 3 of module M00844.
Step 6: L-Arginine => CO2 + Ammonia. Reaction R13308. No gene is listed for this step.

Further reactions
* N-Acetyl-L-citrulline => L-Citrulline. N-Acetyl-L-citrulline + H2O <=> Acetate + L-Citrulline (R09107, EC 3.5.1.16). Catalysed by acetylornithine deacetylase: Swit_4317.
* L-Arginine => L-Ornithine + Urea. L-Arginine + H2O <=> L-Ornithine + Urea (R00551, EC 3.5.3.1). Catalysed by arginase: Swit_1051.
* L-Glutamate <=> Ammonia. L-Glutamate + NAD+ + H2O <=> 2-Oxoglutarate + Ammonia + NADH + H+ (R00243, EC 1.4.1.2). Catalysed by glutamate dehydrogenase: Swit_4604.
* L-Glutamate <=> Ammonia. L-Glutamate + NADP+ + H2O <=> 2-Oxoglutarate + Ammonia + NADPH + H+ (R00248, EC 1.4.1.4). Catalysed by glutamate dehydrogenase (NADP+): Swit_0418, Swit_1330, Swit_5321.
* L-Glutamine => Ammonia. L-Glutamine + H2O <=> L-Glutamate + Ammonia (R00256, EC 3.5.1.2, 6.3.5.5). Catalysed by glutaminase: Swit_2796; carbamoyl-phosphate synthase large subunit: Swit_0438; carbamoyl-phosphate synthase small subunit: Swit_0435; phosphoribosylformylglycinamidine synthase subunit PurQ / glutaminase: Swit_0425.
* 2-Oxoglutarate => L-Glutamate. L-Aspartate + 2-Oxoglutarate <=> Oxaloacetate + L-Glutamate (R00355, EC 2.6.1.1). Catalysed by aspartate aminotransferase: Swit_3551, Swit_4172.

Modules complete in this genome
* Ornithine biosynthesis, glutamate => ornithine (M00028)
* Arginine biosynthesis, ornithine => arginine (M00844)
